Organism: Chondrus crispus
Source: MapMan bin assignment (Mercator4 X4, Ensembl Plants 39)

Subunit a (1):
- atpI (ATP synthase CFO A chain subunit IV)

Subunit b (1):
- atpF (ATP synthase CFO B chain subunit I)

Subunit b_ (1):
- atpG (ATP synthase CFO B' chain subunit II)

Subunit c (1):
atpH

MapMan bin: Photosynthesis > photophosphorylation > ATP synthase complex > membrane CF0 subcomplex
Identifier: 1.1.9.1
Parent bin: Photosynthesis > photophosphorylation > ATP synthase complex
Child terms with annotated genes: Photosynthesis > photophosphorylation > ATP synthase complex > membrane CF0 subcomplex > subunit a (1); Photosynthesis > photophosphorylation > ATP synthase complex > membrane CF0 subcomplex > subunit b (1); Photosynthesis > photophosphorylation > ATP synthase complex > membrane CF0 subcomplex > subunit b_ (1); Photosynthesis > photophosphorylation > ATP synthase complex > membrane CF0 subcomplex > subunit c (1)
